Gluconeogenesis in Mangrovicoccus algicola

Class: Carbohydrate biosynthesis. Proteins placed by automatic annotation (unreviewed entries).

Member: glucose-6-phosphate isomerase (EC 5.3.1.9). Genes: pgi (ICN82_13350, A0A8J6Z040)
  alpha-D-glucose 6-phosphate = beta-D-fructose 6-phosphate [RHEA:11816]
Member: triose-phosphate isomerase (EC 5.3.1.1). Genes: tpiA (ICN82_01970, A0A8J6Z3S8)
  D-glyceraldehyde 3-phosphate = dihydroxyacetone phosphate [RHEA:18585]
Member: phosphoenolpyruvate carboxykinase (ATP) (EC 4.1.1.49). Genes: pckA (ICN82_12040, A0A8J6Z6T3)
  oxaloacetate + ATP = phosphoenolpyruvate + ADP + CO2 [RHEA:18617]
Member: pyruvate carboxylase (EC 6.4.1.1). Genes: ICN82_13060 (A0A8J6Z732)
  hydrogencarbonate + pyruvate + ATP = oxaloacetate + ADP + phosphate + H(+) [RHEA:20844]
